UDP-alpha-D-glucuronate biosynthesis in Halarchaeum rubridurum

Class: Nucleotide-sugar biosynthesis. Proteins placed by automatic annotation (unreviewed entries).

Sub-pathway: UDP-alpha-D-glucuronate from UDP-alpha-D-glucose
Step 1 of 1: UDP-glucose 6-dehydrogenase (EC 1.1.1.22). Genes: GCM10009017_07610 (A0A830FXH3)
  UDP-alpha-D-glucose + 2 NAD(+) + H2O = UDP-alpha-D-glucuronate + 2 NADH + 3 H(+) [RHEA:23596]
